A KEGG organism pathway
Organism: Methanobacterium lacus (Prokaryotes > Archaea > Methanobacteriota > Methanobacterium)
The steps and any description are KEGG's general ones. This genome's genes are matched to them by orthology.

## Genes
  Metbo_2048: anthranilate synthase component I [K01657; EC 4.1.3.27]
  Metbo_2047: glutamine amidotransferase of anthranilate synthase [K01658; EC 4.1.3.27]
  Metbo_1424: glutamate decarboxylase [K01580; EC 4.1.1.15]
  Metbo_1654: glutamate decarboxylase [K01580; EC 4.1.1.15]
  Metbo_0671: beta-lactamase domain protein [K13075; EC 3.1.1.81]
  Metbo_0278: Long-chain-fatty-acid--CoA ligase [K01897; EC 6.2.1.3]
  Metbo_0798: preprotein translocase, SecY subunit [K03076]
  Metbo_0548: signal recognition particle-docking protein FtsY [K03110]
  Metbo_0196: Signal recognition 54 kDa protein [K03106; EC 3.6.5.4]

This pathway is Quorum sensing - Methanobacterium lacus.
KEGG pathway mel02024
Class: Cellular Processes > Cellular community - prokaryotes
